Glycerol degradation via glycerol kinase pathway in Volucribacter psittacicida

Class: Polyol metabolism. Proteins placed by automatic annotation (unreviewed entries).

Sub-pathway: sn-glycerol 3-phosphate from glycerol
Step 1 of 1: glycerol kinase (EC 2.7.1.30). Genes: glpK (EV694_1805, A0A4R1FY73)
  glycerol + ATP = sn-glycerol 3-phosphate + ADP + H(+) [RHEA:21644]

Sub-pathway: glycerone phosphate from sn-glycerol 3-phosphate (anaerobic route)
Step 1 of 1: glycerol-3-phosphate dehydrogenase (EC 1.1.5.3). Genes: glpB (EV694_1224, A0A4R1FV37), EV694_1225 (A0A4R1G1B2)
  a quinone + sn-glycerol 3-phosphate = dihydroxyacetone phosphate + a quinol [RHEA:18977]
